MapMan bin: Lipid metabolism > glycerolipid biosynthesis > phosphatidylcholine > phospho-base N-methyltransferase
Species: Coffea canephora
Database: MapMan bin assignment (PLAZA 5.0)
Identifier: 5.2.5.1
Parent bin: Lipid metabolism > glycerolipid biosynthesis > phosphatidylcholine

Genes assigned to this bin (1):
- Cc04_g06300
